EMBL GEMs Spirosoma montaniterrae DY10: Glyoxylate and dicarboxylate metabolism
Organism: Spirosoma montaniterrae DY10
3 reactions and 4 genes.
The model file names no subsystems; reactions are grouped by the subsystem or pathway that their identifiers have in BiGG, VMH, KEGG or MetaCyc, so a group may be only a fragment of its pathway.

1. Glycolate oxidase, EC 1.1.3.15
   Glycolate + O2 => Glyoxylate + Hydrogen peroxide  (cytosol)
   Genes: WP_077132515.1

2. Glyoxylate oxidase
   Glyoxylate + H2O + Nicotinamide adenine dinucleotide => 2 H+ + Nicotinamide adenine dinucleotide - reduced + Oxalate  (cytosol)
   Genes: WP_077129809.1 or WP_077131314.1

3. Glycine oxidase, EC 1.4.3.19, 1.4.3.3
   Glycine + H2O + O2 => Glyoxylate + Hydrogen peroxide + Ammonium  (cytosol)
   Genes: WP_077133734.1

Genes: WP_077129809.1, WP_077131314.1, WP_077132515.1, WP_077133734.1